Mureine biosynthesis in Rhodanobacter denitrificans 2APBS1

Genome GCF_000230695.2 (Gammaproteobacteria); 10 of 11 orthologous groups present.

- MurA, UDP-N-acetylglucosamine enolpyruvyl transferase (COG0766; EC 2.5.1.7): R2APBS1_RS15210 (WP_015448608.1, 419 aa)
- MurB, UDP-N-acetylmuramate dehydrogenase (COG0812; 1.3.1.98): R2APBS1_RS11790 (WP_041676767.1, 342 aa)
- MurC, UDP-N-acetylmuramate-alanine ligase (COG0773; EC 6.3.2.8): R2APBS1_RS01820 (WP_015446633.1, 490 aa), R2APBS1_RS15870 (WP_015448704.1, 479 aa)
- MurD, UDP-N-acetylmuramoylalanine-D-glutamate ligase (COG0771; EC 6.3.2.9): R2APBS1_RS15500 (WP_015448652.1, 457 aa)
- MurE, UDP-N-acetylmuramyl tripeptide synthase (COG0769; EC 6.3.2.13): R2APBS1_RS15895 (WP_015448708.1, 502 aa)
- MurF, UDP-N-acetylmuramyl pentapeptide synthase (COG0770; EC 6.3.2.10): R2APBS1_RS15890 (WP_015448707.1, 460 aa)
- Rfe, UDP-N-acetylmuramyl pentapeptide phosphotransferase/UDP-N-acetylglucosamine-1-phosphate transferase (COG0472; EC 2.7.8.13): R2APBS1_RS08845 (WP_015447679.1, 340 aa), R2APBS1_RS15885 (WP_015448706.1, 360 aa)
- MurG, UDP-N-acetylglucosamine:LPS N-acetylglucosamine transferase (COG0707; EC 2.4.1.227): R2APBS1_RS15875 (WP_007509339.1, 357 aa)
- DdlA, D-alanine-D-alanine ligase (COG1181; EC 6.3.2.4): R2APBS1_RS15865 (WP_174315858.1, 311 aa)
- Alr, Alanine racemase (COG0787; EC 5.1.1.1): R2APBS1_RS07715 (WP_015447485.1, 357 aa)
Not found in this genome: MurI (COG0796)
